Organism: Couchioplanes caeruleus subsp. caeruleus. Proteins placed by automatic annotation (unreviewed entries).

Sub-pathway: dUMP from dCTP
Step 1 of 1: dCTP deaminase (dUMP-forming) (EC 3.5.4.30). Genes: dcd (BG844_23585, A0A1K0FGR5)
  dCTP + 2 H2O = dUMP + NH4(+) + diphosphate [RHEA:19205]

Sub-pathway: dUMP from dCTP (dUTP route)
Step 2 of 2: dUTP diphosphatase (EC 3.6.1.23). Genes: dut (BG844_29515, A0A1K0FDU9)
  dUTP + H2O = dUMP + diphosphate + H(+) [RHEA:10248]

Pathway: dUMP biosynthesis (pyrimidine metabolism) in Couchioplanes caeruleus subsp. caeruleus.
